Reactions with no subsystem in unclassified Flavonifractor (metagenomic species pangenome msp_0442) (part 2 of 2)
Subsystem of Gut microbiome atlas model msp_0442, a genome-scale metabolic model of unclassified Flavonifractor (metagenomic species pangenome msp_0442). It holds 327 reactions.

reaction | equation | compartment | EC | gene rule | PMID
2,5-Dihydroxypyridine:oxygen 5,6-oxidoreductase | H2O + O2 + 2,5-Dihydroxypyridine -> Formate + 2 H+ + Maleamate | cytosol | 1.13.11.9 | - | -
Formyl-L-methionyl peptide amidohydrolase | H2O + Formyl-L-methionyl peptide <-> Formate + H+ + Methionyl peptide | cytosol | 3.5.1.88 | - | -
Nucleoside-2',3'-cyclic-phosphate 3'-nucleotidohydrolase | H2O + 2',3'-Cyclic nucleotide -> Nucleoside 3'-phosphate | cytosol | 3.1.4.16 | - | -
Hydrogen selenide:NADP+ oxidoreductase | 4 NADPH + 2 H+ + Selenite -> 3 H2O + 4 NADP + Selenide | cytosol | 1.8.1.2 | - | -
(S,S)-Butane-2,3-diol:NAD+ oxidoreductase | NAD + (S,S)-2,3-Butanediol <-> NADH + H+ + (S)-Acetoin | cytosol | 1.1.1.76 | - | -
Digalactosylceramide galactohydrolase | H2O + Digalactosylceramide -> Galactose + Cerebroside | cytosol | 3.2.1.22 | - | -
N-Acetylmuramoyl-Ala amidohydrolase | H2O + N-Acetylmuramoyl-Ala <-> L-Alanine + N-Acetyl-D-muramoate | cytosol | 3.5.1.28 | - | -
N-Acetylmuramoyl-Ala amidohydrolase | H2O + N-Acetylmuramoyl-Ala <-> L-Alanine + N-Acetylmuramate | cytosol | 3.5.1.28 | - | -
Trihexosylceramide N-acetylhexosaminohydrolase | H2O + Globoside -> N-Acetyl-D-chondrosamine + Trihexosylceramide | cytosol | 3.2.1.52 | - | -
3-Phospho-D-erythronate hydro-lyase | 3-Phospho-D-erythronate <-> H2O + Phosphoenol-4-deoxy-3-tetrulosonate | cytosol | 4.2.1.11 | - | -
(S)-4-Amino-5-oxopentanoate:NADP+ 5-oxidoreductase | NADP + Phosphate + L-Glutamate1-semialdehyde <-> NADPH + L-Glutamyl 1-phosphate | cytosol | 1.2.1.41 | - | -
Androstan-3alpha,17beta-diol:NAD+ oxidoreductase | NADH + H+ + Androstanolone -> NAD + Androstan-3alpha,17beta-diol | cytosol | 1.1.1.53 | - | -
rxn03129 | FADH2 + 3alpha,7alpha-Dihydroxy-5beta-cholest-24-enoyl-CoA -> FAD + 3alpha,7alpha-Dihydroxy-5beta-cholestanoyl-CoA | cytosol | 1.3.99.- | - | -
rxn03148 | FADH2 + 3alpha,7alpha,12alpha-Trihydroxy-5beta-cholest-24-enoyl-CoA -> FAD + 3alpha,7alpha,12alpha-Trihydroxy-5beta-cholestanoyl-CoA | cytosol | 1.3.99.- | - | -
ATP:L-methione S-adenosyltransferase | H2O + ATP + Selenomethionine <-> Phosphate + PPi + Se-Adenosylselenomethionine | cytosol | 2.5.1.6 | - | -
rxn03282 | NAD + 5beta-Cholestane-3alpha,7alpha,26-triol <-> NADH + H+ + 3alpha,7alpha-Dihydroxy-5beta-cholestan-26-al | cytosol | 1.1.1.1 | - | -
3alpha,7alpha-Dihydroxy-5beta-cholestan-26-al:NAD+ oxidoreductase | H2O + NAD + 3alpha,7alpha-Dihydroxy-5beta-cholestan-26-al -> NADH + 2 H+ + 3alpha,7alpha-Dihydroxy-5beta-cholestanate | cytosol | 1.2.1.3 | - | -
Propanoyl-CoA:acetyl-CoA C-acyltransferase | CoA + 3alpha,7alpha-Dihydroxy-5beta-24-oxocholestanoyl-CoA -> Propionyl-CoA + Chenodeoxyglycocholoyl-CoA | cytosol | 2.3.1.16 | - | -
Se-Adenosylselenohomocysteine hydrolase | H2O + Se-Adenosylselenohomocysteine <-> Adenosine + Selenohomocysteine | cytosol | 3.3.1.1 | - | -
Undecaprenyl-diphospho-N-acetylmuramoyl-(N-acetylglucosamine)- | ATP + NH3 + Undecaprenyl-diphospho-N-acetylmuramoyl-(N-acetylglucosamine)-L-alanyl-D-glutamyl-L-lysyl-D-alanyl-D-alanine -> ADP + Phosphate + H+ + Undecaprenyl-diphospho-N-acetylmuramoyl-(N-acetylglucosamine)-L-alanyl-D-glutaminyl-L-lysyl-D-alanyl-D-alanine | cytosol | 6.3.1.2 | - | -
Undecaprenyl-diphospho-N-acetylmuramoyl-(N-acetylglucosamine)- | ATP + NH3 + Undecaprenyl-diphospho-N-acetylmuramoyl--N-acetylglucosamine-L-ala-D-glu-meso-2-6-diaminopimeloyl-D-ala-D-ala -> ADP + Phosphate + H+ + Undecaprenyl-diphospho-N-acetylmuramoyl-(N-acetylglucosamine)-L-alanyl-D-glutaminyl-meso-2,6-diaminopimeloyl-D-alanyl-D-alanine | cytosol | 6.3.1.2 | - | -
Acylneuraminyl hydrolase | H2O + GQ1 -> Neu5Ac + GT1b | cytosol | 3.2.1.18 | - | -
rxn03467 | H2O + GT1b -> Neu5Ac + GD1b | cytosol | 3.2.1.18 | - | -
2-Aryl-2-methylmalonate carboxy-lyase | H+ + 2-Aryl-2-methylmalonate <-> CO2 + 2-Arylpropionate | cytosol | 4.1.1.76 | - | -
rxn03548 | trans-3-Chloro-2-propene-1-ol -> 2 H+ + 3-Chloroallyl aldehyde | cytosol | 1.1.1.1 | - | -
ADPglucose:sn-glycerol-3-phosphate 2-beta-D-glucosyltransferase | H2O + 3-Chloroallyl aldehyde -> 3 H+ + cis-3-Chloroacrylic acid | cytosol | 1.2.1.3 | - | -
rxn03549 | cis-3-Chloro-2-propene-1-ol -> 2 H+ + 3-Chloroallyl aldehyde | cytosol | 1.1.1.1 | - | -
Methylmalonyl-CoA carboxy-lyase | H+ + Methylmalonyl-CoA -> CO2 + Propionyl-CoA | cytosol | 4.1.1.9 | - | -
(R)-2-Hydroxyacid:NADP+ oxidoreductase | NADP + (S)-3-Sulfolactate <-> NADPH + H+ + 3-Sulfopyruvate | cytosol | 1.1.1.272 | - | -
L-iditol:NAD+ 2-oxidoreductase | NADH + H+ + L-Sorbose -> NAD + L-Iditol | cytosol | 1.1.1.14 | - | -
CoA:NADP+ oxidoreductase | NADPH + H+ + CoA-disulfide -> NADP + 2 CoA | cytosol | 1.8.1.14 | - | -
di-trans,poly-cis-decaprenyl-diphosphate:isopentenyl-diphosphate | Isopentenyldiphosphate + all trans Decaprenyl diphosphate -> PPi + Bactoprenyl diphosphate | cytosol | 2.5.1.31 | - | -
murein polymerizing transglycosylase 2 (three linked units) | Undecaprenyl-diphospho-N-acetylmuramoyl--N-acetylglucosamine-L-ala-D-glu-meso-2-6-diaminopimeloyl-D-ala-D-ala + two linked disacharide pentapeptide murein units (uncrosslinked, middle of chain) <-> Bactoprenyl diphosphate + three linked disacharide pentapeptide murein units (uncrosslinked, middle of chain) | cytosol | - | - | -
murein crosslinking transpeptidase 1A:(A2pm->D-ala) (periplasm) | three linked disacharide pentapeptide murein units (uncrosslinked, middle of chain) <-> 2 D-Alanine + three disacharide linked murein units (pentapeptide crosslinked tetrapeptide (A2pm->D-ala) tetrapeptide corsslinked tetrapeptide (A2pm->D-ala)) (middle of chain) | cytosol | - | - | -
murein D,D-carboxypeptidase (murein5px4p) (periplasm) | H2O + two disacharide linked murein units, pentapeptide crosslinked tetrapeptide (A2pm->D-ala) (middle of chain) <-> D-Alanine + two disacharide linked murein units, tetrapeptide corsslinked tetrapeptide (A2pm->D-ala) (middle of chain) | cytosol | 3.4.16.4 | - | -
murein D,D-carboxypeptidase (murein5px4px4p) (periplasm) | H2O + three disacharide linked murein units (pentapeptide crosslinked tetrapeptide (A2pm->D-ala) tetrapeptide corsslinked tetrapeptide (A2pm->D-ala)) (middle of chain) <-> D-Alanine + three disacharide linked murein units (tetrapeptide crosslinked tetrapeptide (A2pm->D-ala) & tetrapeptide corsslinked tetrapeptide (A2pm->D-ala)) (middle of chain) | cytosol | 3.4.16.4 | - | -
murein D,D-carboxypeptidase (murein5p5p) (periplasm) | H2O + two linked disacharide pentapeptide murein units (uncrosslinked, middle of chain) <-> D-Alanine + two linked disacharide pentapeptide and tetrapeptide murein units (uncrosslinked, middle of chain) | cytosol | 3.4.16.4 | - | -
murein D,D-carboxypeptidase (murein5p4p) (periplasm) | H2O + two linked disacharide pentapeptide and tetrapeptide murein units (uncrosslinked, middle of chain) <-> D-Alanine + two linked disacharide tetrapeptide murein units (uncrosslinked, middle of chain) | cytosol | 3.4.16.4 | - | -
murein D,D-carboxypeptidase (murein5p3p) (periplasm) | H2O + two linked disacharide pentapeptide and tripeptide murein units (uncrosslinked, middle of chain) <-> D-Alanine + two linked disacharide tetrapeptide and tripeptide murein units (uncrosslinked, middle of chain) | cytosol | 3.4.16.4 | - | -
murein L,D-carboxypeptidase (murein4p4p) (periplasm) | H2O + two linked disacharide tetrapeptide murein units (uncrosslinked, middle of chain) <-> D-Alanine + two linked disacharide tetrapeptide and tripeptide murein units (uncrosslinked, middle of chain) | cytosol | 3.4.17.13 | - | -
murein L,D-carboxypeptidase (murein4p3p) (periplasm) | H2O + two linked disacharide tetrapeptide and tripeptide murein units (uncrosslinked, middle of chain) <-> D-Alanine + two linked disacharide tripeptide murein units (uncrosslinked, middle of chain) | cytosol | 3.4.17.13 | - | -
murein D,D-endopeptidase (murein5px4p) (periplasm) | H2O + two disacharide linked murein units, pentapeptide crosslinked tetrapeptide (A2pm->D-ala) (middle of chain) <-> two linked disacharide pentapeptide and tetrapeptide murein units (uncrosslinked, middle of chain) | cytosol | - | - | -
5'-ribonucleotide phosphohydrolase | H2O + 5'-Ribonucleotide -> Phosphate + H+ + Ribonucleoside | cytosol | 3.1.3.5 | - | -
D-glucitol:NADP+ oxidoreductase | NADPH + H+ + L-Sorbose -> NADP + Sorbitol | cytosol | 1.1.1.289 | - | -
S-prenyl-L-cysteine:oxygen oxidoreductase | H2O + O2 + Prenyl-L-cysteine -> H2O2 + L-Cysteine + Prenal | cytosol | 1.8.3.5 | - | -
APSPTi | APS + trdrd -> AMP + Sulfite + trdox | cytosol | 1.8.4.10 | - | -
cysteine synthase (Thiosulfate) | H2S2O3 + O-Acetyl-L-serine + trdrd -> Acetate + Sulfite + L-Cysteine + trdox | cytosol | 4.2.99.8, 2.5.1.47, 2.5.1.49 | - | -
Chloride:hydrogen-peroxide oxidoreductase | H2O2 + 2 Cl- + 2 RH <-> 2 H2O + 2 RCl | cytosol | 1.11.1.10 | - | -
Dinucleotide nucleotidohydrolase | H2O + Dinucleotide -> 2 Mononucleotide | cytosol | 3.6.1.9 | - | -
rxn05778 | NADH + NH3 + 2-Oxo acid -> H2O + NAD + alpha-Amino acid | cytosol | 1.4.1.1, 1.4.1.2, 1.4.1.3, 1.4.1.4, 1.4.1.5, 1.4.1.7, 1.4.1.8, 1.4.1.9, 1.4.1.10, 1.4.1.12, 1.4.1.15, 1.4.1.19, 1.4.1.20 | - | -
rxn05779 | NADPH + NH3 + 2-Oxo acid -> H2O + NADP + alpha-Amino acid | cytosol | 1.4.1.1, 1.4.1.2, 1.4.1.3, 1.4.1.4, 1.4.1.5, 1.4.1.7, 1.4.1.8, 1.4.1.9, 1.4.1.10, 1.4.1.12, 1.4.1.15, 1.4.1.19, 1.4.1.20 | - | -
Aldehyde:NAD+ oxidoreductase | H2O + NAD + RCHO -> NADH + Carboxylic acid + 2 H+ | cytosol | 1.2.1.3 | - | -
3-Acylpyruvate acylhydrolase | H2O + 3-Acylpyruvate -> Pyruvate + Carboxylic acid + H+ | cytosol | 3.7.1.5 | - | -
Secondary_alcohol:NAD+ oxidoreductase | NADH + H+ + Ketone -> NAD + Secondary alcohol | cytosol | 1.1.1.1 | - | -
Orthophosphoric-monoester phosphohydrolase (alkaline optimum) | H2O + Phosphate monoester -> Phosphate + Alcohol + H+ | cytosol | 3.1.3.1, 3.1.3.2 | - | -
NADH:ubiquinone oxidoreductase | NADH + H+ + Q -> NAD + QH2 | cytosol | 1.6.5.3 | - | -
Protein-tyrosine-phosphate phosphohydrolase | H2O + Protein tyrosine phosphate -> Phosphate + H+ + Protein tyrosine | cytosol | 3.1.3.48 | - | -
rxn06285 | S-Adenosyl-L-methionine + DNA adenine -> S-Adenosyl-homocysteine + H+ + DNA 6-methylaminopurine | cytosol | 2.1.1.72 | - | -
tRNA-uridine uracilmutase | tRNA uridine -> tRNA pseudouridine | cytosol | 5.4.99.12 | - | -
(3R)-3-Hydroxyacyl-CoA hydro-lyase | (R)-3-Hydroxyacyl-CoA <-> H2O + cis-2,3-Dehydroacyl-CoA | cytosol | 4.2.1.17 | - | -
rxn06394 | H2O + GM3 -> Neu5Ac + LacCer | cytosol | 3.2.1.18 | - | -
Hydrogen selenide:NADP+ oxidoreductase | 3 NADP + 9 H+ + Selenite -> 3 H2O + 3 NADPH + Selenide | cytosol | 1.8.1.2 | - | -
tRNA-guanine:queuine tRNA-ribosyltransferase | Base Q + tRNA guanine -> H+ + Guanine + tRNA queuine | cytosol | 2.4.2.29 | - | -
Monocarboxylic acid amide amidohydrolase | H2O + Monocarboxylic acid amide -> NH3 + Carboxylic acid | cytosol | 3.5.1.4 | - | -
S-(2-Hydroxyacyl)glutathione hydrolase | H2O + S-(2-Hydroxyacyl)glutathione -> GSH + 2-Hydroxy carboxylate | cytosol | 3.1.2.6 | - | -
2'-Deoxyribonucleoside diphosphate:oxidized-thioredoxin | trdrd + Ribonucleoside diphosphate -> H2O + 2'-Deoxyribonucleoside diphosphate + trdox | cytosol | 1.17.4.1 | - | -
2'-Deoxyribonucleoside triphosphate:oxydized-thioredoxin | Ribonucleoside triphosphate + trdrd -> H2O + 2'-Deoxyribonucleoside triphosphate + trdox | cytosol | 1.17.4.2 | - | -
Digalactosyl-diacylglycerol galactohydrolase | H2O + DGDG -> Galactose + MGDG | cytosol | 3.2.1.22 | - | -
Phosphatidylcholine:retinol-(cellular-retinol-binding-protein) | Lecithin + Retinol-(cellular-retinol-binding-protein) <-> 3-Lysolecithin + Retinyl-ester-(cellular-retinol-binding-protein) | cytosol | 2.3.1.135 | - | -
rxn06752 | H2O + GM2 -> Neu5Ac + GA2 | cytosol | 3.2.1.18 | - | -
beta-D-Galactosyl-1,4-beta-D-glucosylceramide | H2O + GA2 -> N-Acetyl-D-chondrosamine + LacCer | cytosol | 3.2.1.52 | - | -
rxn06760 | H2O + GD1a -> Neu5Ac + GM1 | cytosol | 3.2.1.18 | - | -
Formate acetyltransferase-glycine | S-Adenosyl-L-methionine + Dihydroflavodoxin + [Formate C-acetyltransferase]-glycine <-> L-Methionine + 5'-Deoxyadenosine + Flavodoxin semiquinone + [Formate C-acetyltransferase]-glycin-2-yl radical | cytosol | 1.97.1.4 | - | -
Cyanoglycoside glucohydrolase | H2O + Cyanoglycoside -> D-Glucose + Cyanohydrin | cytosol | 3.2.1.21 | - | -
rxn06889 | cis-3-Chloro-2-propene-1-ol -> 2 H+ + cis-3-Chloroallyl aldehyde | cytosol | 1.1.1.1 | - | -
N-carbamoyl-L-amino acid amidohydrolase | H2O + H+ + N-Carbamoyl-L-amino acid <-> CO2 + NH3 + L-Amino acid | cytosol | 3.5.1.87 | - | -
rxn07056 | H2O + Amide -> NH3 + Carboxylic acid | cytosol | 3.5.1.1, 3.5.1.2, 3.5.1.3, 3.5.1.4, 3.5.1.5, 3.5.1.6, 3.5.1.12, 3.5.1.19, 3.5.1.20, 3.5.1.29, 3.5.1.30, 3.5.1.35, 3.5.1.38, 3.5.1.42, 3.5.1.43, 3.5.1.44 | - | -
3-oxoacyl-[acyl-carrier-protein] reductase (n-C12:1) | NADPH + H+ + 3-oxo-cis-dodec-5-enoyl-[acyl-carrier protein] -> NADP + (R)-3-hydroxy-cis-dodec-5-enoyl-[acyl-carrier protein] | cytosol | 1.1.1.100 | - | -
3-oxoacyl-[acyl-carrier-protein] reductase (n-C14:1) | NADPH + H+ + 3-oxo-cis-myristol-7-eoyl-[acyl-carrier protein] -> NADP + (R)-3-hydroxy-cis-myristol-7-eoyl-[acyl-carrier protein] | cytosol | 1.1.1.100 | - | -
3-oxoacyl-[acyl-carrier-protein] reductase (n-C16:1) | NADPH + H+ + 3-oxo-cis-palm-9-eoyl-[acyl-carrier protein] -> NADP + (R)-3-hydroxy-cis-palm-9-eoyl-[acyl-carrier protein] | cytosol | 1.1.1.100 | - | -
3-oxoacyl-[acyl-carrier-protein] reductase (n-C18:0) | NADPH + H+ + 3-Oxooctadecanoyl-[acyl-carrier protein] -> NADP + R-3-Hydroxyoctadecanoyl-acyl-carrierprotein- | cytosol | 1.1.1.100 | - | -
3-oxoacyl-[acyl-carrier-protein] reductase (n-C18:1) | NADPH + H+ + 3-oxo-cis-vacc-11-enoyl-[acyl-carrier protein] -> NADP + (R)-3-hydroxy-cis-vacc-11-enoyl-[acyl-carrier protein] | cytosol | 1.1.1.100 | - | -
3-oxoacyl-[acyl-carrier-protein] reductase (n-C4:0) | NADPH + H+ + Acetoacetyl-ACP -> NADP + (R)-3-Hydroxyacyl-[acyl-carrier protein] | cytosol | 1.1.1.100 | - | -
4-amino-2-methyl-5-phosphomethylpyrimidine synthetase | H2O + NAD + AIR -> NADH + 2 Formate + 4 H+ + 4-Amino-5-phosphomethyl-2-methylpyrimidine | cytosol | - | - | -
diacylglycerol kinase (n-C12:0) | ATP + 1,2-Diacyl-sn-glycerol didodecanoyl -> ADP + 1,2-didodecanoyl-sn-glycerol 3-phosphate | cytosol | 2.7.1.107 | - | -
diacylglycerol kinase (n-C14:0) | ATP + 1,2-Diacyl-sn-glycerol ditetradecanoyl -> ADP + 1,2-ditetradecanoyl-sn-glycerol 3-phosphate | cytosol | 2.7.1.107 | - | -
diacylglycerol kinase (n-C14:1) | ATP + 1,2-Diacyl-sn-glycerol ditetradec-7-enoyl -> ADP + 1,2-ditetradec-7-enoyl-sn-glycerol 3-phosphate | cytosol | 2.7.1.107 | - | -
diacylglycerol kinase (n-C16:0) | ATP + 1,2-Diacyl-sn-glycerol dihexadecanoyl -> ADP + 1,2-dihexadecanoyl-sn-glycerol 3-phosphate | cytosol | 2.7.1.107 | - | -
diacylglycerol kinase (n-C16:1) | ATP + 1,2-Diacyl-sn-glycerol dihexadec-9-enoyl -> ADP + 1,2-dihexadec-9-enoyl-sn-glycerol 3-phosphate | cytosol | 2.7.1.107 | - | -
diacylglycerol kinase (n-C18:0) | ATP + 1,2-Diacyl-sn-glycerol dioctadecanoyl -> ADP + 1,2-dioctadecanoyl-sn-glycerol 3-phosphate | cytosol | 2.7.1.107 | - | -
diacylglycerol kinase (n-C18:1) | ATP + 1,2-Diacyl-sn-glycerol dioctadec-11-enoyl -> ADP + 1,2-dioctadec-11-enoyl-sn-glycerol 3-phosphate | cytosol | 2.7.1.107 | - | -
3-hydroxyacyl-CoA dehydratase (3-hydroxyoctadecanoyl-CoA) | H2O + (2E)-Octadecenoyl-CoA -> (S)-3-Hydroxyoctadecanoyl-CoA | cytosol | 4.2.1.17 | - | -
3-hydroxyacyl-CoA dehydrogenase (3-oxooctadecanoyl-CoA) | NAD + (S)-3-Hydroxyoctadecanoyl-CoA <-> NADH + H+ + 3-Oxostearoyl-CoA | cytosol | 1.1.1.35 | - | -
3-ketoacyl-CoA thiolase | CoA + 3-Oxostearoyl-CoA -> Acetyl-CoA + Palmitoyl-CoA | cytosol | 2.3.1.16 | - | -
fatty-acyl-ACP hydrolase | H2O + Tetradecenoyl-ACP -> H+ + ACP + tetradecenoate | cytosol | 3.1.2.14 | - | -
fatty-acyl-ACP hydrolase | H2O + Hexadecenoyl-ACP -> H+ + ACP + hexadecenoate | cytosol | 3.1.2.14 | - | -
aldose-1-epimerase | beta D-Galactose <-> Galactose | cytosol | 5.1.3.3 | - | -
Glycerophosphodiester phosphodiesterase (Glycerophosphoserine) | H2O + Glycerophosphoserine -> L-Serine + Glycerol-3-phosphate | cytosol | 3.1.4.46 | - | -
Glycerophosphodiester phosphodiesterase (Glycerophosphoglycerol) | H2O + Glycerophosphoglycerol -> Glycerol-3-phosphate + Glycerol | cytosol | 3.1.4.46 | - | -
Lysyl-tRNA synthetase | ATP + L-Lysine + H+ + tRNA(Lys) -> PPi + AMP + L-Lysine-tRNA (Lys) | cytosol | 6.1.1.6 | - | -
murein L,D-carboxypeptidase (murein5px4p) (periplasm) | H2O + two disacharide linked murein units, pentapeptide crosslinked tetrapeptide (A2pm->D-ala) (middle of chain) <-> Ala-Ala + two disacharide linked murein units, tripeptide crosslinked tetrapeptide (A2pm->D-ala) (middle of chain) | cytosol | 3.4.17.13 | - | -
murein L,D-carboxypeptidase (murein5p5p) (periplasm) | H2O + two linked disacharide pentapeptide murein units (uncrosslinked, middle of chain) <-> Ala-Ala + two linked disacharide pentapeptide and tripeptide murein units (uncrosslinked, middle of chain) | cytosol | 3.4.17.13 | - | -
murein L,D-carboxypeptidase (murein5px3p) (periplasm) | H2O + two disacharide linked murein units, pentapeptide corsslinked tripeptide (A2pm->A2pm) (middle of chain) <-> Ala-Ala + two disacharide linked murein units, tripeptide crosslinked tripeptide (A2pm->A2pm) (middle of chain) | cytosol | 3.4.17.13 | - | -
5'-nucleotidase (dIMP) | H2O + dIMP -> Phosphate + H+ + Deoxyinosine | cytosol | 3.1.3.5 | - | -
Nucleoside triphosphate tripolyhydrolase | H2O + GTP -> H+ + Guanosine + Triphosphate | cytosol | 3.1.5.1 | - | -
phosphoadenylyl-sulfate reductase (glutaredoxin) | 3-phosphoadenylylsulfate + glutaredoxin (reduced) -> Adenosine 3-5-bisphosphate + Sulfite + glutaredoxin (oxidized) | cytosol | 1.8.4.8 | - | -
Adenosine 3',5'-bisphosphate 3'(2')-phosphohydrolase | H2O + Adenosine 3-5-bisphosphate -> Phosphate + AMP + H+ | cytosol | 3.1.3.7 | - | -
polyphosphate kinase | ATP + Phosphate + H+ <-> ADP + PPi | cytosol | 2.7.4.1 | - | -
UDP-N-acetyl-D-glucosamine pyrophosphohydrolase (periplasm) | H2O + UDP-N-acetylglucosamine -> UMP + N-Acetyl-D-glucosamine1-phosphate | cytosol | 3.6.1.45 | - | -
UDPgalactose pyrophosphohydrolase | H2O + UDP-galactose -> UMP + D-Galactose 1-phosphate | cytosol | 3.6.1.45 | - | -
UDP-D-glucuronate pyrophosphohydrolase (periplasm) | H2O + UDPglucuronate -> UMP + D-Glucuronate 1-phosphate | cytosol | 3.6.1.45 | - | -
L-sorbitol dehydrogenase (L-sorbose-producing) | NADH + H+ + L-Sorbose -> NAD + D-Gulitol | cytosol | 1.1.1.14 | - | -
1,4-alpha-glucan branching enzyme | Amylose <-> Glycogen | cytosol | 2.4.1.18 | - | -
cpd00155 phosphorylase | Phosphate + H+ + Glycogen <-> Glucose-1-phosphate + glycogen(n-1) | cytosol | 2.4.1.1 | - | -
glycogen phosphorylase | Phosphate + H+ + branching glycogen <-> Glucose-1-phosphate + glycogen(n-1)branch | cytosol | 2.4.1.1 | - | -
glycogen synthase (ADPGlc) | ADPglucose + glycogen(n-1) <-> ADP + Glycogen | cytosol | 2.4.1.21 | - | -
1,4-alpha-glucan branching enzyme (glycogen -> bglycogen) | Glycogen <-> branching glycogen | cytosol | 2.4.1.18 | - | -
glutamate-5-semialdehyde dehydrogenase | NADH + L-Glutamyl 5-phosphate <-> NAD + Phosphate + L-Glutamate5-semialdehyde | cytosol | 1.2.1.41 | - | -
fatty-acyl-ACP hydrolase | H2O + Octadecynoyl-ACP -> H+ + ACP + octadecynoate | cytosol | 3.1.2.14 | - | -
fatty-acyl-ACP hydrolase | H2O + Octadecenoyl-ACP -> H+ + ACP + octadecenoate | cytosol | 3.1.2.14 | - | -
3-hydroxyacyl-CoA dehydrogenase (3-oxohexacosyl-CoA), peroxisomal | NADH + H+ + 3-Oxohexacosyl-CoA -> NAD + (S)-3-Hydroxyhexacosyl-CoA | cytosol | 1.1.1.35 | - | -
3-hydroxyacyl-CoA dehydratase (3-hydroxyhexacosyl-CoA), peroxisomal | H2O + trans-Hexacos-2-enoyl-CoA <-> (S)-3-Hydroxyhexacosyl-CoA | cytosol | 4.2.1.17 | - | -
acetyl-CoA acyltransferase (tetracosanoyl-CoA), peroxisomal | CoA + 3-Oxohexacosyl-CoA -> Acetyl-CoA + Lignoceroyl-CoA | cytosol | 2.3.1.16 | - | -
mevalonate kinase (gtp) | GTP + Mevalonic acid -> GDP + 5-phosphomevalonate | cytosol | 2.7.1.36 | - | -
dihydroxy-acid dehydratase (2,3-dihydroxy-3-methylpentanoate) | 2,3-Dihydroxy-3-methylvalerate -> H2O + (R)-2-Oxo-3-methylpentanoate | cytosol | 4.2.1.9 | - | -
alpha-amylase | Starch <-> Dextrin | cytosol | 3.2.1.1 | - | -
dCMP deaminase (CMP) | H2O + CMP + H+ -> NH3 + UMP | cytosol | 3.5.4.12 | - | -
NAD kinase (GTP) | NAD + GTP -> NADP + GDP | cytosol | 2.7.1.23 | - | -
NAD kinase (dGTP) | NAD + dGTP -> NADP + dGDP | cytosol | 2.7.1.23 | - | -
NAD kinase (dTTP) | NAD + TTP -> NADP + dTDP | cytosol | 2.7.1.23 | - | -
2,3-diketo-5-methylthio-1-phosphopentane degradation reaction | 3 H2O + 2,3-diketo5-methylthio-1-phosphopentane -> Phosphate + Formate + 7 H+ + 4-methylthio 2-oxobutyrate | cytosol | - | - | -
cob(I)alamin adenosyltransferase | H2O + ATP + Cbl <-> Phosphate + PPi + Calomide | cytosol | 2.5.1.17 | - | -
CDP-glycerol:poly(glycerophosphate) glycerophosphotransferase | 45 CDPglycerol + N-Acetyl-beta-D-mannosaminyl-1,4-N-acetyl-D- glucosaminyldiphosphoundecaprenol -> 45 CMP + Prenol-45n teichoic acid | cytosol | 2.7.8.12 | - | -
isoheptadecanoyl-Diacylglycerol kinase | ATP + 1,2-Diisoheptadecanoyl-sn-glycerol -> ADP + 1,2-diisoheptadecanoyl-sn-glycerol 3-phosphate | cytosol | 2.7.1.107 | - | -
anteisoheptadecanoyl-Diacylglycerol kinase | ATP + 1,2-Dianteisoheptadecanoyl-sn-glycerol -> ADP + 1,2-dianteisoheptadecanoyl-sn-glycerol 3-phosphate | cytosol | 2.7.1.107 | - | -
isotetradecanoyl-Diacylglycerol kinase | ATP + 1,2-Diisotetradecanoyl-sn-glycerol -> ADP + 1,2-diisotetradecanoyl-sn-glycerol 3-phosphate | cytosol | 2.7.1.107 | - | -
isopentadecanoyl-Diacylglycerol kinase | ATP + 1,2-Diisopentadecanoyl-sn-glycerol -> ADP + 1,2-diisopentadecanoyl-sn-glycerol 3-phosphate | cytosol | 2.7.1.107 | - | -
anteisopentadecanoyl-Diacylglycerol kinase | ATP + 1,2-Dianteisopentadecanoyl-sn-glycerol -> ADP + 1,2-dianteisopentadecanoyl-sn-glycerol 3-phosphate | cytosol | 2.7.1.107 | - | -
isohexadecanoyl-Diacylglycerol kinase | ATP + 1,2-Diisohexadecanoyl-sn-glycerol -> ADP + 1,2-diisohexadecanoyl-sn-glycerol 3-phosphate | cytosol | 2.7.1.107 | - | -
palmitoyl-lipoteichoic acid synthesis (n=24), linked, unsubstituted | 24 CDPglycerol + Diglucosyl-1,2 dipalmitoylglycerol -> 24 CMP + Palmitoyllipoteichoic acid (n=24), linked, unsubstituted | cytosol | 2.7.8.12 | - | -
myristoyl-lipoteichoic acid synthesis (n=24), linked, unsubstituted | 24 CDPglycerol + Diglucosyl-1,2 dimyristoylglycerol -> 24 CMP + Myristoyllipoteichoic acid (n=24), linked, unsubstituted | cytosol | 2.7.8.12 | - | -
stearoyl-lipoteichoic acid synthesis (n=24), linked, unsubstituted | 24 CDPglycerol + Diglucosyl-1,2 distearoylglycerol -> 24 CMP + Stearoyllipoteichoic acid (n=24), linked, unsubstituted | cytosol | 2.7.8.12 | - | -
isoheptadecanoyl-lipoteichoic acid synthesis (n=24), linked, unsubstituted | 24 CDPglycerol + Diglucosyl-1,2 diisoheptadecanoylglycerol -> 24 CMP + Isoheptadecanoyllipoteichoic acid (n=24), linked, unsubstituted | cytosol | 2.7.8.12 | - | -
anteisoheptadecanoyl-lipoteichoic acid synthesis (n=24), linked, unsubstituted | 24 CDPglycerol + Diglucosyl-1,2 dianteisoheptadecanoylglycerol -> 24 CMP + Anteisoheptadecanoyllipoteichoic acid (n=24), linked, unsubstituted | cytosol | 2.7.8.12 | - | -
isotetradecanoyl-lipoteichoic acid synthesis (n=24), linked, unsubstituted | 24 CDPglycerol + Diglucosyl-1,2 diisotetradecanoylglycerol -> 24 CMP + Isotetradecanoyllipoteichoic acid (n=24), linked, unsubstituted | cytosol | 2.7.8.12 | - | -
isopentadecanoyl-lipoteichoic acid synthesis (n=24), linked, unsubstituted | 24 CDPglycerol + Diglucosyl-1,2 diisopentadecanoylglycerol -> 24 CMP + Isopentadecanoyllipoteichoic acid (n=24), linked, unsubstituted | cytosol | 2.7.8.12 | - | -
anteisopentadecanoyl-lipoteichoic acid synthesis (n=24), linked, unsubstituted | 24 CDPglycerol + Diglucosyl-1,2 dianteisopentadecanoylglycerol -> 24 CMP + Anteisopentadecanoyllipoteichoic acid (n=24), linked, unsubstituted | cytosol | 2.7.8.12 | - | -
isohexadecanoyl-lipoteichoic acid synthesis (n=24), linked, unsubstituted | 24 CDPglycerol + Diglucosyl-1,2 diisohexadecanoylglycerol -> 24 CMP + Isohexadecanoyllipoteichoic acid (n=24), linked, unsubstituted | cytosol | 2.7.8.12 | - | -
Ferrochelatase | Protoporphyrin + Iron(II) mycobactin T <-> Heme + 2 H+ + mycobactin T | cytosol | - | - | -
ferrochelatase | Fe2+ + Protoporphyrin <-> Heme + 2 H+ | cytosol | - | - | -
Mycobactin Fe transfer | Iron(II) mycobactin T <-> Fe2+ + mycobactin T | cytosol | - | - | -
S-Adenosyl-L-methionine:tRNA (guanine-N7-)-methyltransferase | S-Adenosyl-L-methionine + tRNA guanine -> S-Adenosyl-homocysteine + tRNA containing N7-methylguanine | cytosol | 2.1.1.33 | - | -
rxn11599 | H2O + Penicillin G -> H+ + Benzylpenicilloic acid | cytosol | 3.5.2.6 | - | -
(3R)-3-Hydroxyacyl-CoA:NADP+ oxidoreductase | NADPH + H+ + 3-Oxodecanoyl-CoA <-> NADP + (R)-Hydroxydecanoyl-CoA | cytosol | 1.1.1.36 | - | -
(R)-Hydroxyacyl-CoA:NADP oxidoreductase | NADPH + H+ + 3-Oxododecanoyl-CoA <-> NADP + (R)-3-Hydroxydodecanoyl-CoA | cytosol | 1.1.1.36 | - | -
(3R)-3-Hydroxyacyl-CoA:NADP+ oxidoreductase | NADPH + H+ + 3-Oxotetradecanoyl-CoA <-> NADP + (R)-3-hydroxytetradecanoyl-coa | cytosol | 1.1.1.36 | - | -
(3R)-3-Hydroxyacyl-CoA:NADP+ oxidoreductase | NADPH + H+ + 3-Oxohexanoyl-CoA <-> NADP + (R)-Hydroxyhexanoyl-CoA | cytosol | 1.1.1.36 | - | -
(3R)-3-Hydroxyacyl-CoA:NADP+ oxidoreductase | NADPH + H+ + 3-Oxooctanoyl-CoA <-> NADP + (R)-Hydroxyoctanoyl-CoA | cytosol | 1.1.1.36 | - | -
3-Hydroxybutyryl-CoA-hydratase | H2O + Crotonyl-CoA <-> 3-Hydroxybutyryl-CoA | cytosol | - | - | -
3-Hydroxybutyryl-CoA-reductase | NAD + 3-Hydroxybutyryl-CoA <-> NADH + H+ + Acetoacetyl-CoA | cytosol | - | - | -
Peptidoglycan subunit synthesis | 2 Undecaprenyl-diphospho-N-acetylmuramoyl--N-acetylglucosamine-L-ala-D-glu-meso-2-6-diaminopimeloyl-D-ala-D-ala -> 2 H+ + 2 Bactoprenyl diphosphate + two linked disacharide pentapeptide murein units (uncrosslinked, middle of chain) | cytosol | - | - | -
[enzyme]-S-sulfanylcysteine:tRNA-uridine sulfurtransferase(ATP-hydrolysing) | ATP + tRNA uridine + C15812 <-> PPi + AMP + C15811 + tRNA containing s2U | cytosol | 2.8.1.4 | - | -
cyclic bis(3->5')diguanylate 3-guanylylhydrolase | H2O + cdiGMP <-> 5'-Phosphoguanylyl(3'->5')guanosine | cytosol | 3.1.4.52 | - | -
Nitrite:(acceptor) oxidoreductase | 2 H+ + 2 Cytochrome c2+ + Nitrate -> H2O + Nitrite + 2 Cytochrome c3+ | cytosol | 1.7.99.4 | - | -
N-acyl-L-homoserine-lactone lactonohydrolase | H2O + N-Acyl-L-homoserine lactone <-> N-Acyl-L-homoserine | cytosol | 3.1.1.81 | - | -
Dolichyl-phosphate-D-mannose:protein O-D-mannosyltransferase | Dolichyl phosphate + O-D-Mannosylprotein -> H+ + Protein + Dolichyl phosphate D-mannose | cytosol | 2.4.1.109 | - | -
Dolichyl-phosphate-D-mannose:protein O-D-mannosyltransferase | Protein serine + Dolichyl phosphate D-mannose <-> Dolichyl phosphate + O-D-Mannosylprotein | cytosol | 2.4.1.109 | - | -